EMBL GEMs Thermobifida halotolerans YIM 90462: Glycine and Serine Metabolism
Organism: Thermobifida halotolerans YIM 90462
9 reactions and 10 genes.
The model file names no subsystems; reactions are grouped by the subsystem or pathway that their identifiers have in BiGG, VMH, KEGG or MetaCyc, so a group may be only a fragment of its pathway.

- NADP+ + D-Serine ⇌ 2-Aminomalonate semialdehyde + H+ + NADPH in the cytosol. D-serine dehydrogenase, encoded by WP_068691672.1.
- NADP+ + L-Serine ⇌ 2-Aminomalonate semialdehyde + H+ + NADPH in the cytosol. L-serine dehydrogenase (EC 1.1.1.276), encoded by WP_068691622.1 or WP_068691672.1.
- ATP + (R)-Glycerate → D-Glycerate 2-phosphate + ADP + H+ in the cytosol. Glycerate kinase (EC 2.7.1.31), encoded by WP_068692616.1.
- 3-Phospho-D-glycerate + NAD+ → 3-Phosphohydroxypyruvate + H+ + NADH in the cytosol. Phosphoglycerate dehydrogenase (EC 1.1.1.95), encoded by WP_068687618.1.
- 3-Phosphohydroxypyruvate + L-Glutamate → 2-Oxoglutarate + O-Phospho-L-serine in the cytosol. Phosphoserine transaminase (EC 2.6.1.52), encoded by WP_068690105.1.
- H2O + O-Phospho-L-serine → Phosphate + L-Serine in the cytosol. Phosphoserine phosphatase (L-serine) (EC 3.1.3.3), encoded by WP_068689895.1 or WP_084012405.1.
- L-Serine + 5,6,7,8-Tetrahydrofolate ⇌ Glycine + H2O + 5,10-Methylenetetrahydrofolate in the cytosol. Glycine hydroxymethyltransferase, reversible (EC 2.1.2.1), encoded by WP_068688499.1.
- L-Serine → Ammonium + Pyruvate in the cytosol. L-serine deaminase (EC 4.3.1.19), encoded by WP_068690913.1.
- NAD+ + L-Threonine → L-2-Amino-3-oxobutanoate + H+ + NADH in the cytosol. L-threonine dehydrogenase (EC 1.1.1.103), encoded by WP_068689431.1.

Genes: WP_068691672.1, WP_068688499.1, WP_068692616.1, WP_068691622.1, WP_068687618.1, WP_068690105.1, WP_068689895.1, WP_084012405.1, WP_068690913.1, WP_068689431.1